Dorso-ventral axis formation - Pieris rapae (cabbage white)
KEGG pathway prap04320
Organism: Pieris rapae (cabbage white) (Eukaryotes > Animals > Insects > Lepidoptera)
Derived from the reference map by orthology, which does not show that the pathway is active here.
Class: Organismal Systems > Development and regeneration

[Interactions and regulation (reference wiring, genes placed by orthology)]
- aos inhibits Egfr.
- Egfr activates drk.
- Sos binds drk.
- Ras85D binds drk.
- Ras85D activates raf.
- raf phosphorylates Dsor1.
- Dsor1 phosphorylates rl.
- rl phosphorylates pnt.
- rl inhibits aop.
- pnt inhibits br.

[Genes]
- raf (110991813): raf homolog serine/threonine-protein kinase Raf [K04365; EC 2.7.11.1]
- drk (110992781): growth factor receptor-bound protein 2 [K04364]
- Ago3 (110995038): piwi-like protein Ago3 isoform X1 [K02156]
- aub (110995164): piwi-like protein Siwi [K02156]
- 110995618: beta-1,4-mannosyltransferase egh isoform X1 [K02359; EC 2.4.1.-]
- rl (110996883): mitogen-activated protein kinase 1 [K04371; EC 2.7.11.24]
- aop (110997015): ets DNA-binding protein pokkuri [K03211]
- _Bre3 (110997016): beta-1,4-mannosyltransferase egh [K02359; EC 2.4.1.-]
- br (110997190): broad-complex core protein [K02174]
- pnt (110997429): ETS-like protein pointed isoform X1 [K02678]
- Bm_Bre5 (110997620): beta-1,3-galactosyltransferase brn-like [K02175; EC 2.4.1.62, 2.4.1.-]
- Egfr (110998172): epidermal growth factor receptor isoform X1 [K04361; EC 2.7.10.1]
- 110999276: CUGBP Elav-like family member 1 isoform X1 [K02177]
- orb (110999512): cytoplasmic polyadenylation element-binding protein 1 [K02602]
- Sos (111000466): protein son of sevenless isoform X1 [K03099]
- aos (111000632): protein giant-lens isoform X1 [K02104]
- N (111000675): neurogenic locus Notch protein isoform X1 [K02599]
- capu (111001116): formin-2 isoform X1 [K02184]
- spir (111001339): protein spire isoform X3 [K02098]
- sqd (111003126): RNA-binding protein squid isoform X1 [K03102]
- Ras85D (111003241): GTPase HRas [K07827]
- Dsor1 (111004260): dual specificity mitogen-activated protein kinase kinase dSOR1 [K04368; EC 2.7.12.2]
